A KEGG organism pathway
Organism: Bdellovibrio sp. qaytius (Prokaryotes > Bacteria > Bdellovibrionota > Bdellovibrio)
Derived from the reference map by orthology, which does not show that the pathway is active here.

[Reaction sequence 1]
Step 1: L-Tyrosine <=> 3-(4-Hydroxyphenyl)pyruvate. L-Tyrosine + 2-Oxoglutarate <=> 3-(4-Hydroxyphenyl)pyruvate + L-Glutamate (R00734, EC 2.6.1.1, 2.6.1.9). Catalysed by aspartate aminotransferase: CIK05_02925, CIK05_13235; histidinol-phosphate aminotransferase: CIK05_03950.
Step 2: 3-(4-Hydroxyphenyl)pyruvate => Homogentisate. 3-(4-Hydroxyphenyl)pyruvate + Oxygen <=> Homogentisate + CO2 (R02521, EC 1.13.11.27). Catalysed by 4-hydroxyphenylpyruvate dioxygenase: hppD (CIK05_14675).
Step 3: Homogentisate => 4-Maleylacetoacetate. Homogentisate + Oxygen <=> 4-Maleylacetoacetate (R02519, EC 1.13.11.5). Catalysed by homogentisate 1,2-dioxygenase: CIK05_14670.
Step 4: 4-Maleylacetoacetate <=> 4-Fumarylacetoacetate (R03181, EC 5.2.1.2). Catalysed by maleylacetoacetate isomerase: maiA (CIK05_02055).
Step 5: 4-Fumarylacetoacetate => Acetoacetate + Fumarate. Acetoacetate + Fumarate <=> 4-Fumarylacetoacetate + H2O (R01364, EC 3.7.1.2). Catalysed by fumarylacetoacetate (FAA) hydrolase: CIK05_02065.

[Further reactions]
- Succinate semialdehyde => Succinate. Succinate semialdehyde + NAD+ + H2O <=> Succinate + NADH + H+ (R00713, EC 1.2.1.16). Catalysed by succinate-semialdehyde dehydrogenase / glutarate-semialdehyde dehydrogenase: CIK05_07940.
- Succinate semialdehyde => Succinate. Succinate semialdehyde + NADP+ + H2O <=> Succinate + NADPH + H+ (R00714, EC 1.2.1.16, 1.2.1.79). Catalysed by succinate-semialdehyde dehydrogenase / glutarate-semialdehyde dehydrogenase: CIK05_07940.

The pathway described above: Tyrosine metabolism - Bdellovibrio sp. qaytius
KEGG pathway bdq00350
Class: Metabolism > Amino acid metabolism
